Riboflavin metabolism in Brevundimonas sp. DS20
Subsystem of KBase model GCF_001310255.1, a genome-scale metabolic model of Brevundimonas sp. DS20. It holds 9 reactions and 6 genes.
The model file names no subsystems; reactions are grouped by the subsystem or pathway that their identifiers have in BiGG, VMH, KEGG or MetaCyc, so a group may be only a fragment of its pathway.

- D-Ribulose5-phosphate => Formate + H+ + 3-4-dihydroxy-2-butanone4-phosphate in the cytosol. D-ribulose 5-phosphate formate-lyase (L-3,4-dihydroxybutan-2-one 4-phosphate-forming) (EC 4.1.99.12), encoded by JL11_RS12690.
- 4--1-D-Ribitylamino-5-aminouracil + 3-4-dihydroxy-2-butanone4-phosphate <=> 2 H2O + Phosphate + H+ + 6-7-Dimethyl-8--1-D-ribityllumazine in the cytosol. 5-amino-6-(D-ribitylamino)uracil butanedionetransferase (EC 2.5.1.78), encoded by JL11_RS12685.
- H+ + 2 6-7-Dimethyl-8--1-D-ribityllumazine => Riboflavin + 4--1-D-Ribitylamino-5-aminouracil in the cytosol. 6,7-Dimethyl-8-(1-D-ribityl)lumazine:6,7-dimethyl-8-(1-D-ribityl)lumazine 2,3-butanediyltransferase (EC 2.5.1.9), encoded by JL11_RS12695.
- ATP + Riboflavin <=> ADP + FMN + H+ in the cytosol. ATP:riboflavin 5'-phosphotransferase (EC 2.7.1.26), encoded by JL11_RS06770.
- ATP + FMN => PPi + FAD in the cytosol. ATP:FMN adenylyltransferase (EC 2.7.7.2), encoded by JL11_RS06770.
- 3 H2O + GTP => PPi + Formate + 3 H+ + 2,5-Diamino-6-(5'-phosphoribosylamino)-4-pyrimidineone in the cytosol. GTP 7,8-8,9-dihydrolase (diphosphate-forming) (EC 3.5.4.25), encoded by JL11_RS12690.
- H2O + H+ + 2,5-Diamino-6-(5'-phosphoribosylamino)-4-pyrimidineone => NH3 + 5-Amino-6--5-phosphoribosylaminouracil in the cytosol. 2,5-Diamino-6-hydroxy-4-(5-phosphoribosylamino)-pyrimidine 2-aminohydrolase (EC 3.5.4.26), encoded by JL11_RS17005 and JL11_RS12700.
- NADP + 5-Amino-6--5-phosphoribitylaminouracil <=> NADPH + H+ + 5-Amino-6--5-phosphoribosylaminouracil in the cytosol. 5-amino-6-(5-phosphoribitylamino)uracil:NADP+ 1'-oxidoreductase (EC 1.1.1.193), encoded by JL11_RS17005 and JL11_RS12700.
- H2O + 5-Amino-6--5-phosphoribitylaminouracil => Phosphate + 4--1-D-Ribitylamino-5-aminouracil in the cytosol. pyrimidine phosphatase (EC 3.1.3.-, 3.1.3.104), no gene assigned.

Genes: JL11_RS12690, JL11_RS06770, JL11_RS12685, JL11_RS12695, JL11_RS17005, JL11_RS12700